# Multi-process regulation > TOR (Target Of Rapamycin) signalling > protein kinase (YAK1)

Organism: Salvia bowleyana
Source: MapMan bin assignment (PLAZA 5.0)

Genes assigned to this bin (1):
- SalBow1G4855

Identifier: 27.10.3
Parent bin: Multi-process regulation > TOR (Target Of Rapamycin) signalling
